L-phenylalanine biosynthesis in Saltatorellus ferox

Class: Amino-acid biosynthesis. Proteins placed by automatic annotation (unreviewed entries).

Other members. Genes: aroF (Poly30_14650, A0A518EPF4)
